Pentose phosphate pathway in Usitatibacter palustris

Class: Carbohydrate degradation. Proteins placed by automatic annotation (unreviewed entries).

Sub-pathway: D-ribose 5-phosphate from D-ribulose 5-phosphate (non-oxidative stage)
Step 1 of 1: ribose-5-phosphate isomerase (EC 5.3.1.6). Genes: rpiA (DSM104440_03257, A0A6M4HB40)
  aldehydo-D-ribose 5-phosphate = D-ribulose 5-phosphate [RHEA:14657]

Sub-pathway: D-ribulose 5-phosphate from D-glucose 6-phosphate (oxidative stage)
Step 1 of 3: glucose-6-phosphate dehydrogenase (NADP(+)) (EC 1.1.1.49); glucose-6-phosphate dehydrogenase [NAD(P)(+)] (EC 1.1.1.363). Genes: zwf (DSM104440_03570, A0A6M4HDR3)
  D-glucose 6-phosphate + NADP(+) = 6-phospho-D-glucono-1,5-lactone + NADPH + H(+) [RHEA:15841]
